Organism: Vanilla planifolia
Source: MapMan bin assignment (PLAZA 5.0)

Genes assigned to this bin (1):
- HPP92_016042

MapMan bin: Chromatin organisation > DNA methylation > RNA-directed DNA methylation (RdDM) pathway > downstream SUVH-DNAJ methylation reader complex > methylated DNA binding component SUVH1/3
Identifier: 12.5.1.16.1
Parent bin: Chromatin organisation > DNA methylation > RNA-directed DNA methylation (RdDM) pathway > downstream SUVH-DNAJ methylation reader complex
